MapMan bin: Amino acid metabolism > degradation > lysine > bifunctional lysine ketoglutarate reductase and saccharopine dehydrogenase
Species: Solanum tuberosum
Database: MapMan bin assignment (PLAZA 5.0)
Identifier: 4.2.4.1
Parent bin: Amino acid metabolism > degradation > lysine

Genes assigned to this bin (3):
- PGSC0003DMG400002301
- PGSC0003DMG401015935
- PGSC0003DMG402015935
